Organism: Bradyrhizobium canariense. Proteins placed by automatic annotation (unreviewed entries).

Sub-pathway: FMN from riboflavin (ATP route)
Step 1 of 1: riboflavin kinase (EC 2.7.1.26); FAD synthase (EC 2.7.7.2). Genes: SAMN05444158_6362 (A0A1H2AQF2)
  riboflavin + ATP = FMN + ADP + H(+) [RHEA:14357]
  FMN + ATP + H(+) = FAD + diphosphate [RHEA:17237]

Pathway: FMN biosynthesis (cofactor biosynthesis) in Bradyrhizobium canariense.
